Nitrate reduction (assimilation) in Salmonella enterica subsp. arizonae

Class: Nitrogen metabolism. Proteins placed by automatic annotation (unreviewed entries).

Other members. Genes: nirB_1 (NCTC7307_00407, A0A2X4SYJ8)
